Glycine, serine, alanine, and threonine metabolism in Caballeronia glebae
Subsystem of EMBL GEMs Caballeronia glebae, a genome-scale metabolic model of Caballeronia glebae. It holds 4 reactions and 5 genes.
The model file names no subsystems; reactions are grouped by the subsystem or pathway that their identifiers have in BiGG, VMH, KEGG or MetaCyc, so a group may be only a fragment of its pathway.

1. Glycine C acetyltransferase  irreversible, EC 2.3.1.37
   L-2-Amino-3-oxobutanoate + CoA -> Acetyl-CoA + Glycine  (cytosol)
   Genes: WP_086967136.1

2. HSDx, EC 1.1.1.3
   L-Homoserine + NAD+ <-> L-Aspartate 4-semialdehyde + H+ + NADH  (cytosol)
   Genes: WP_086966866.1

3. L-allo-Threonine Aldolase, EC 4.1.2.5
   L-Allo-threonine -> Acetaldehyde + Glycine  (cytosol)
   Genes: WP_086966340.1 or WP_086967257.1 or WP_086971246.1

4. Threonine aldolase, EC 4.1.2.5
   L-Threonine -> Acetaldehyde + Glycine  (cytosol)
   Genes: WP_086966340.1 or WP_086967257.1 or WP_086971246.1